Pathway: Fatty acid degradation - Serratia quinivorans
KEGG pathway squ00071
Organism: Serratia quinivorans (Prokaryotes > Bacteria > Enterobacteria > Serratia)
Genes are placed on KEGG's reference pathway by orthology. The organism may not use every step.
Only part of this genome's gene assignments is listed here.
Class: Metabolism > Lipid metabolism

[beta-Oxidation (module M00087, complete in this genome)]
(1) Palmitoyl-CoA => trans-Hexadec-2-enoyl-CoA. Palmitoyl-CoA + FAD <=> trans-Hexadec-2-enoyl-CoA + FADH2 (R01279, EC 1.3.99.-). Catalysed by acyl-CoA dehydrogenase: E4343_11750.
(2) trans-Hexadec-2-enoyl-CoA <=> (S)-3-Hydroxyhexadecanoyl-CoA. (S)-3-Hydroxyhexadecanoyl-CoA <=> trans-Hexadec-2-enoyl-CoA + H2O (R04738, EC 4.2.1.17). Catalysed by enoyl-CoA hydratase: E4343_00635; 3-hydroxyacyl-CoA dehydrogenase / enoyl-CoA hydratase / 3-hydroxybutyryl-CoA epimerase: fadJ (E4343_23865); 3-hydroxyacyl-CoA dehydrogenase / enoyl-CoA hydratase / 3-hydroxybutyryl-CoA epimerase / enoyl-CoA isomerase: fadB (E4343_14955).
(3) (S)-3-Hydroxyhexadecanoyl-CoA <=> 3-Oxopalmitoyl-CoA. (S)-3-Hydroxyhexadecanoyl-CoA + NAD+ <=> 3-Oxopalmitoyl-CoA + NADH + H+ (R04737, EC 1.1.1.35). Catalysed by 3-hydroxyacyl-CoA dehydrogenase / enoyl-CoA hydratase / 3-hydroxybutyryl-CoA epimerase: fadJ; 3-hydroxyacyl-CoA dehydrogenase / enoyl-CoA hydratase / 3-hydroxybutyryl-CoA epimerase / enoyl-CoA isomerase: fadB.
(4) 3-Oxopalmitoyl-CoA <=> Tetradecanoyl-CoA + Acetyl-CoA. Tetradecanoyl-CoA + Acetyl-CoA <=> CoA + 3-Oxopalmitoyl-CoA (R03991, EC 2.3.1.16). Catalysed by acetyl-CoA acyltransferase: fadA (E4343_14960), fadI (E4343_23860).
(5) Tetradecanoyl-CoA => trans-Tetradec-2-enoyl-CoA. Tetradecanoyl-CoA + FAD <=> trans-Tetradec-2-enoyl-CoA + FADH2 (R03990, EC 1.3.99.-). Catalysed by acyl-CoA dehydrogenase: E4343_11750.
(6) trans-Tetradec-2-enoyl-CoA <=> (S)-3-Hydroxytetradecanoyl-CoA. (S)-3-Hydroxytetradecanoyl-CoA <=> trans-Tetradec-2-enoyl-CoA + H2O (R04740, EC 4.2.1.17). Catalysed by enoyl-CoA hydratase: E4343_00635; 3-hydroxyacyl-CoA dehydrogenase / enoyl-CoA hydratase / 3-hydroxybutyryl-CoA epimerase: fadJ; 3-hydroxyacyl-CoA dehydrogenase / enoyl-CoA hydratase / 3-hydroxybutyryl-CoA epimerase / enoyl-CoA isomerase: fadB.
(7) (S)-3-Hydroxytetradecanoyl-CoA <=> 3-Oxotetradecanoyl-CoA. (S)-3-Hydroxytetradecanoyl-CoA + NAD+ <=> 3-Oxotetradecanoyl-CoA + NADH (R04739, EC 1.1.1.35). Catalysed by 3-hydroxyacyl-CoA dehydrogenase / enoyl-CoA hydratase / 3-hydroxybutyryl-CoA epimerase: fadJ; 3-hydroxyacyl-CoA dehydrogenase / enoyl-CoA hydratase / 3-hydroxybutyryl-CoA epimerase / enoyl-CoA isomerase: fadB.
(8) 3-Oxotetradecanoyl-CoA <=> Lauroyl-CoA + Acetyl-CoA. Lauroyl-CoA + Acetyl-CoA <=> CoA + 3-Oxotetradecanoyl-CoA (R03858, EC 2.3.1.16). Catalysed by acetyl-CoA acyltransferase: fadA, fadI.
(9) Lauroyl-CoA => 2-trans-Dodecenoyl-CoA. Lauroyl-CoA + FAD <=> 2-trans-Dodecenoyl-CoA + FADH2 (R03857, EC 1.3.99.-). Catalysed by acyl-CoA dehydrogenase: E4343_11750.
(10) 2-trans-Dodecenoyl-CoA <=> (S)-3-Hydroxydodecanoyl-CoA. (S)-3-Hydroxydodecanoyl-CoA <=> 2-trans-Dodecenoyl-CoA + H2O (R04170, EC 4.2.1.17). Catalysed by enoyl-CoA hydratase: E4343_00635; 3-hydroxyacyl-CoA dehydrogenase / enoyl-CoA hydratase / 3-hydroxybutyryl-CoA epimerase: fadJ; 3-hydroxyacyl-CoA dehydrogenase / enoyl-CoA hydratase / 3-hydroxybutyryl-CoA epimerase / enoyl-CoA isomerase: fadB.
(11) (S)-3-Hydroxydodecanoyl-CoA <=> 3-Oxododecanoyl-CoA. (S)-3-Hydroxydodecanoyl-CoA + NAD+ <=> 3-Oxododecanoyl-CoA + NADH + H+ (R04741, EC 1.1.1.35). Catalysed by 3-hydroxyacyl-CoA dehydrogenase / enoyl-CoA hydratase / 3-hydroxybutyryl-CoA epimerase: fadJ; 3-hydroxyacyl-CoA dehydrogenase / enoyl-CoA hydratase / 3-hydroxybutyryl-CoA epimerase / enoyl-CoA isomerase: fadB.
(12) 3-Oxododecanoyl-CoA <=> Decanoyl-CoA + Acetyl-CoA. Decanoyl-CoA + Acetyl-CoA <=> CoA + 3-Oxododecanoyl-CoA (R04742, EC 2.3.1.16). Catalysed by acetyl-CoA acyltransferase: fadA, fadI.
(13) Decanoyl-CoA => trans-Dec-2-enoyl-CoA. Decanoyl-CoA + FAD <=> trans-Dec-2-enoyl-CoA + FADH2 (R04754, EC 1.3.99.-). Catalysed by acyl-CoA dehydrogenase: E4343_11750.
(14) trans-Dec-2-enoyl-CoA <=> (S)-Hydroxydecanoyl-CoA. (S)-Hydroxydecanoyl-CoA <=> trans-Dec-2-enoyl-CoA + H2O (R04744, EC 4.2.1.17). Catalysed by enoyl-CoA hydratase: E4343_00635; 3-hydroxyacyl-CoA dehydrogenase / enoyl-CoA hydratase / 3-hydroxybutyryl-CoA epimerase: fadJ; 3-hydroxyacyl-CoA dehydrogenase / enoyl-CoA hydratase / 3-hydroxybutyryl-CoA epimerase / enoyl-CoA isomerase: fadB.
(15) (S)-Hydroxydecanoyl-CoA <=> 3-Oxodecanoyl-CoA. Reaction R04743.
(16) 3-Oxodecanoyl-CoA <=> Octanoyl-CoA + Acetyl-CoA. Octanoyl-CoA + Acetyl-CoA <=> CoA + 3-Oxodecanoyl-CoA (R03778, EC 2.3.1.16). Catalysed by acetyl-CoA acyltransferase: fadA, fadI.
(17) Octanoyl-CoA => trans-Oct-2-enoyl-CoA. Octanoyl-CoA + FAD <=> trans-Oct-2-enoyl-CoA + FADH2 (R03777, EC 1.3.99.-). Catalysed by acyl-CoA dehydrogenase: E4343_11750.
(18) trans-Oct-2-enoyl-CoA <=> (S)-3-Hydroxyoctanoyl-CoA. (S)-3-Hydroxyoctanoyl-CoA <=> trans-Oct-2-enoyl-CoA + H2O (R04746, EC 4.2.1.17). Catalysed by enoyl-CoA hydratase: E4343_00635; 3-hydroxyacyl-CoA dehydrogenase / enoyl-CoA hydratase / 3-hydroxybutyryl-CoA epimerase: fadJ; 3-hydroxyacyl-CoA dehydrogenase / enoyl-CoA hydratase / 3-hydroxybutyryl-CoA epimerase / enoyl-CoA isomerase: fadB.
(19) (S)-3-Hydroxyoctanoyl-CoA <=> 3-Oxooctanoyl-CoA. (S)-3-Hydroxyoctanoyl-CoA + NAD+ <=> 3-Oxooctanoyl-CoA + NADH + H+ (R04745, EC 1.1.1.35). Catalysed by 3-hydroxyacyl-CoA dehydrogenase / enoyl-CoA hydratase / 3-hydroxybutyryl-CoA epimerase: fadJ; 3-hydroxyacyl-CoA dehydrogenase / enoyl-CoA hydratase / 3-hydroxybutyryl-CoA epimerase / enoyl-CoA isomerase: fadB.
(20) 3-Oxooctanoyl-CoA <=> Hexanoyl-CoA + Acetyl-CoA. Hexanoyl-CoA + Acetyl-CoA <=> CoA + 3-Oxooctanoyl-CoA (R04747, EC 2.3.1.16). Catalysed by acetyl-CoA acyltransferase: fadA, fadI.
(21) Hexanoyl-CoA => trans-Hex-2-enoyl-CoA. Hexanoyl-CoA + FAD <=> trans-Hex-2-enoyl-CoA + FADH2 (R04751, EC 1.3.99.-). Catalysed by acyl-CoA dehydrogenase: E4343_11750.
(22) trans-Hex-2-enoyl-CoA <=> (S)-Hydroxyhexanoyl-CoA. (S)-Hydroxyhexanoyl-CoA <=> trans-Hex-2-enoyl-CoA + H2O (R04749, EC 4.2.1.17). Catalysed by enoyl-CoA hydratase: E4343_00635; 3-hydroxyacyl-CoA dehydrogenase / enoyl-CoA hydratase / 3-hydroxybutyryl-CoA epimerase: fadJ; 3-hydroxyacyl-CoA dehydrogenase / enoyl-CoA hydratase / 3-hydroxybutyryl-CoA epimerase / enoyl-CoA isomerase: fadB.
(23) (S)-Hydroxyhexanoyl-CoA <=> 3-Oxohexanoyl-CoA. (S)-Hydroxyhexanoyl-CoA + NAD+ <=> 3-Oxohexanoyl-CoA + NADH + H+ (R04748, EC 1.1.1.35). Catalysed by 3-hydroxyacyl-CoA dehydrogenase / enoyl-CoA hydratase / 3-hydroxybutyryl-CoA epimerase: fadJ; 3-hydroxyacyl-CoA dehydrogenase / enoyl-CoA hydratase / 3-hydroxybutyryl-CoA epimerase / enoyl-CoA isomerase: fadB.
(24) 3-Oxohexanoyl-CoA <=> Butanoyl-CoA + Acetyl-CoA. Acetyl-CoA + Butanoyl-CoA <=> CoA + 3-Oxohexanoyl-CoA (R01177, EC 2.3.1.16, 2.3.1.9). Catalysed by acetyl-CoA C-acetyltransferase: E4343_13690; acetyl-CoA acyltransferase: fadA, fadI.
(25) Butanoyl-CoA => Crotonoyl-CoA. Butanoyl-CoA + FAD <=> FADH2 + Crotonoyl-CoA (R01175, EC 1.3.99.-). Catalysed by acyl-CoA dehydrogenase: E4343_11750.
(26) Crotonoyl-CoA <=> (S)-3-Hydroxybutanoyl-CoA. (S)-3-Hydroxybutanoyl-CoA <=> Crotonoyl-CoA + H2O (R03026, EC 4.2.1.17). Catalysed by enoyl-CoA hydratase: E4343_00635; 3-hydroxyacyl-CoA dehydrogenase / enoyl-CoA hydratase / 3-hydroxybutyryl-CoA epimerase: fadJ; 3-hydroxyacyl-CoA dehydrogenase / enoyl-CoA hydratase / 3-hydroxybutyryl-CoA epimerase / enoyl-CoA isomerase: fadB.
(27) (S)-3-Hydroxybutanoyl-CoA <=> Acetoacetyl-CoA. (S)-3-Hydroxybutanoyl-CoA + NAD+ <=> Acetoacetyl-CoA + NADH + H+ (R01975, EC 1.1.1.35). Catalysed by 3-hydroxyacyl-CoA dehydrogenase / enoyl-CoA hydratase / 3-hydroxybutyryl-CoA epimerase: fadJ; 3-hydroxyacyl-CoA dehydrogenase / enoyl-CoA hydratase / 3-hydroxybutyryl-CoA epimerase / enoyl-CoA isomerase: fadB.
(28) Acetoacetyl-CoA <=> Acetyl-CoA. 2 Acetyl-CoA <=> CoA + Acetoacetyl-CoA (R00238, EC 2.3.1.16, 2.3.1.9). Catalysed by acetyl-CoA C-acetyltransferase: E4343_13690; acetyl-CoA acyltransferase: fadA, fadI.

[Further reactions]
* Hexadecanoic acid <=> Palmitoyl-CoA. ATP + Hexadecanoic acid + CoA <=> AMP + Palmitoyl-CoA + Diphosphate (R01280, EC 6.2.1.3). Catalysed by long-chain-fatty-acid---CoA ligase: fadD (E4343_02270), E4343_03855, E4343_12865.
* (S)-3-Hydroxybutanoyl-CoA <=> (R)-3-Hydroxybutanoyl-CoA (R03276, EC 5.1.2.3). Catalysed by 3-hydroxyacyl-CoA dehydrogenase / enoyl-CoA hydratase / 3-hydroxybutyryl-CoA epimerase: fadJ; 3-hydroxyacyl-CoA dehydrogenase / enoyl-CoA hydratase / 3-hydroxybutyryl-CoA epimerase / enoyl-CoA isomerase: fadB.
* Acyl-carrier protein + Long-chain fatty acid <=> Long-chain acyl-[acyl-carrier protein]. ATP + Long-chain fatty acid + Acyl-carrier protein <=> AMP + Diphosphate + Long-chain acyl-[acyl-carrier protein] (R01406, EC 6.2.1.20). Catalysed by acyl-[acyl-carrier-protein]-phospholipid O-acyltransferase / long-chain-fatty-acid--[acyl-carrier-protein] ligase: E4343_21260.
* cis,cis-3,6-Dodecadienoyl-CoA <=> trans,cis-Lauro-2,6-dienoyl-CoA (R04756, EC 5.3.3.8). Catalysed by 3-hydroxyacyl-CoA dehydrogenase / enoyl-CoA hydratase / 3-hydroxybutyryl-CoA epimerase / enoyl-CoA isomerase: fadB.
* Primary alcohol <=> Aldehyde. Primary alcohol + NAD+ <=> Aldehyde + NADH + H+ (R00623, EC 1.1.1.1). Catalysed by S-(hydroxymethyl)glutathione dehydrogenase / alcohol dehydrogenase: E4343_08355; acetaldehyde dehydrogenase / alcohol dehydrogenase: adhE (E4343_02580); alcohol dehydrogenase, propanol-preferring: adhP (E4343_04160); alcohol dehydrogenase: yiaY (E4343_22445).
* Oxidized rubredoxin => Reduced rubredoxin. 2 Reduced rubredoxin + NAD+ + H+ <=> 2 Oxidized rubredoxin + NADH (R02000, EC 1.18.1.3). Catalysed by 3-phenylpropionate/trans-cinnamate dioxygenase ferredoxin reductase component: E4343_20575.

[Modules complete in this genome]
* beta-Oxidation, acyl-CoA synthesis (M00086)
* beta-Oxidation (M00087)
